Cysteine and methionine metabolism in Candidatus Tachikawaea gelatinosa
Subsystem of KBase model GCF_000828815.1, a genome-scale metabolic model of Candidatus Tachikawaea gelatinosa. It holds 11 reactions and 9 genes.
The model file names no subsystems; reactions are grouped by the subsystem or pathway that their identifiers have in BiGG, VMH, KEGG or MetaCyc, so a group may be only a fragment of its pathway.

1. acetyl-CoA:L-serine O-acetyltransferase, EC 2.3.1.30
   Acetyl-CoA + L-Serine → CoA + O-Acetyl-L-serine  (cytosol)
   Genes: TGUWTKB_RS02515

2. O3-acetyl-L-serine:hydrogen-sulfide 2-amino-2-carboxyethyltransferase, EC 2.5.1.47, 2.5.1.65
   H2S + O-Acetyl-L-serine → Acetate + L-Cysteine  (cytosol)
   Genes: TGUWTKB_RS00840

3. O-Acetyl-L-homoserine succinate-lyase (adding cysteine), EC 2.5.1.48
   L-Cysteine + O-Acetyl-L-homoserine ⇌ Acetate + H+ + Cystathionine  (cytosol)
   Genes: TGUWTKB_RS01740

4. L-Cysteine hydrogen-sulfide-lyase (deaminating; pyruvate-forming), EC 4.1.99.1, 4.4.1.1, 4.4.1.28
   H2O + L-Cysteine → NH3 + Pyruvate + H+ + H2S  (cytosol)
   Genes: TGUWTKB_RS01595

5. 5-Methyltetrahydropteroyltri-L-glutamate:L-homocysteine S-methyltransferase, EC 2.1.1.14
   Homocysteine + 5-Methyltetrahydropteroyltri-L-glutamate ⇌ L-Methionine + Tetrahydropteroyltri-L-glutamate  (cytosol)
   Genes: TGUWTKB_RS00095

6. ATP:L-methionine S-adenosyltransferase, EC 2.5.1.6
   H2O + ATP + L-Methionine → Phosphate + PPi + S-Adenosyl-L-methionine + H+  (cytosol)
   Genes: TGUWTKB_RS02300

7. S-adenosyl-L-methionine carboxy-lyase [(5-deoxy-5-adenosyl)(3-aminopropyl)methylsulfonium-forming], EC 4.1.1.50
   S-Adenosyl-L-methionine + H+ → CO2 + S-Adenosylmethioninamine  (cytosol)
   Genes: TGUWTKB_RS01335

8. S-Adenosylmethioninamine:putrescine 3-aminopropyltransferase, EC 2.5.1.16
   Putrescine + S-Adenosylmethioninamine → H+ + 5-Methylthioadenosine + Spermidine  (cytosol)
   Genes: TGUWTKB_RS01330

9. Succinyl-CoA:L-homoserine O-succinyltransferase, EC 2.3.1.46
   Succinyl-CoA + L-Homoserine → CoA + O-Succinyl-L-homoserine  (cytosol)
   Genes: TGUWTKB_RS01805

10. O-Succinyl-L-homoserine succinate-lyase (deaminating; 2-oxobutanoate-forming), EC 2.5.1.48, 4.3.1.-
   H2O + O-Succinyl-L-homoserine → NH3 + Succinate + H+ + 2-Oxobutyrate  (cytosol)
   Genes: TGUWTKB_RS01740

11. 5-Methyltetrahydrofolate:L-homocysteine S-methyltransferase, EC 2.1.1.13
   Homocysteine + 5-Methyltetrahydrofolate → L-Methionine + Tetrahydrofolate  (cytosol)